CTP biosynthesis via salvage pathway in Vibrio hangzhouensis

Class: Pyrimidine metabolism. Proteins placed by automatic annotation (unreviewed entries).

Sub-pathway: CTP from cytidine
Step 1 of 3: uridine/cytidine kinase (EC 2.7.1.48). Genes: udk (SAMN04488244_11144, A0A1H5Z8Q3)
  uridine + ATP = UMP + ADP + H(+) [RHEA:16825]
  cytidine + ATP = CMP + ADP + H(+) [RHEA:24674]
